A KEGG organism pathway
Organism: Candidatus Methylospira mobilis (Prokaryotes > Bacteria > other Gammaproteobacteria > Methylospira)
Projected from a reference pathway through KEGG orthologs, so not all of it need apply to this organism.

[Genes]
* recJ (F6R98_09545): single-stranded-DNA-specific exonuclease RecJ [K07462; EC 3.1.-.-]
* ssb (F6R98_17510): single-stranded DNA-binding protein [K03111]
* recF (F6R98_20465): DNA replication/repair protein RecF [K03629]
* recO (F6R98_09905): DNA repair protein RecO [K03584]
* recR (F6R98_14020): recombination protein RecR [K06187]
* recA (F6R98_18415): recombinase RecA [K03553]
* polA (F6R98_04120): DNA polymerase I [K02335; EC 2.7.7.7]
* ruvA (F6R98_02295): Holliday junction branch migration protein RuvA [K03550]
* ruvB (F6R98_02300): Holliday junction branch migration DNA helicase RuvB [K03551; EC 5.6.2.4]
* ruvC (F6R98_02290): crossover junction endodeoxyribonuclease RuvC [K01159; EC 3.1.21.10]
* recG (F6R98_11355): ATP-dependent DNA helicase RecG [K03655; EC 5.6.2.4]
* F6R98_06405: transcriptional regulator [K03655; EC 5.6.2.4]
* recB (F6R98_11775): exodeoxyribonuclease V subunit beta [K03582; EC 3.1.11.5]
* recC (F6R98_13655): exodeoxyribonuclease V subunit gamma [K03583; EC 3.1.11.5]
* recD (F6R98_13010): exodeoxyribonuclease V subunit alpha [K03581; EC 3.1.11.5]
* dnaE (F6R98_14165): DNA polymerase III subunit alpha [K02337; EC 2.7.7.7]
* F6R98_20460: DNA polymerase III subunit beta [K02338; EC 2.7.7.7]
* F6R98_14010: DNA polymerase III subunit gamma/tau [K02343; EC 2.7.7.7]
* F6R98_10845: DNA polymerase III subunit delta [K02340; EC 2.7.7.7]
* holB (F6R98_14070): DNA polymerase III subunit delta' [K02341; EC 2.7.7.7]
* dnaQ (F6R98_11715): DNA polymerase III subunit epsilon [K02342; EC 2.7.7.7]
* F6R98_10175: DNA polymerase III subunit chi [K02339; EC 2.7.7.7]
* F6R98_05560: primosomal protein N' [K04066; EC 5.6.2.4]

Name of this pathway: Homologous recombination - Candidatus Methylospira mobilis
KEGG pathway mmob03440
Class: Genetic Information Processing > Replication and repair

Homologous recombination (HR) is essential for the accurate repair of DNA double-strand breaks (DSBs), potentially lethal lesions. HR takes place in the late S-G2 phase of the cell cycle and involves the generation of a single-stranded region of DNA, followed by strand invasion, formation of a Holliday junction, DNA synthesis using the intact strand as a template, branch migration and resolution. It is investigated that RecA/Rad51 family proteins play a central role. The breast cancer susceptibility protein Brca2 and the RecQ helicase BLM (Bloom syndrome mutated) are tumor suppressors that maintain genome integrity, at least in part, through HR.
